Pathway: Aminoacyl-tRNA biosynthesis - Lysinibacillus irui
KEGG pathway liu00970
Organism: Lysinibacillus irui (Prokaryotes > Bacteria > Bacilli > Lysinibacillus)
Derived from the reference map by orthology, which does not show that the pathway is active here.
Only part of this genome's gene assignments is listed here.
Class: Genetic Information Processing > Translation

Reactions:
- L-Tyrosine => L-Tyrosyl-tRNA(Tyr). ATP + L-Tyrosine + tRNA(Tyr) <=> AMP + Diphosphate + L-Tyrosyl-tRNA(Tyr) (R02918, EC 6.1.1.1). Catalysed by tyrosyl-tRNA synthetase: tyrS (OU989_14555), tyrS (OU989_16580).
- L-Alanine => L-Alanyl-tRNA. ATP + L-Alanine + tRNA(Ala) <=> AMP + Diphosphate + L-Alanyl-tRNA (R03038, EC 6.1.1.7). Catalysed by alanyl-tRNA synthetase: OU989_00870, alaS (OU989_15315).
- L-Arginine => L-Arginyl-tRNA(Arg). ATP + L-Arginine + tRNA(Arg) <=> AMP + Diphosphate + L-Arginyl-tRNA(Arg) (R03646, EC 6.1.1.19). Catalysed by arginyl-tRNA synthetase: argS (OU989_02365), argS (OU989_10880).
- L-Aspartate => L-Aspartyl-tRNA(Asn). ATP + L-Aspartate + tRNA(Asn) <=> AMP + Diphosphate + L-Aspartyl-tRNA(Asn) (R03647, EC 6.1.1.23). Catalysed by nondiscriminating aspartyl-tRNA synthetase: aspS (OU989_09755).
- L-Asparagine => L-Asparaginyl-tRNA(Asn). ATP + L-Asparagine + tRNA(Asn) <=> AMP + Diphosphate + L-Asparaginyl-tRNA(Asn) (R03648, EC 6.1.1.22). Catalysed by asparaginyl-tRNA synthetase: asnS (OU989_07310).
- L-Asparaginyl-tRNA(Asn) => L-Aspartyl-tRNA(Asn). L-Asparaginyl-tRNA(Asn) + L-Glutamate + Orthophosphate + ADP <=> L-Aspartyl-tRNA(Asn) + L-Glutamine + ATP + H2O (R04212, EC 6.3.5.6). Catalysed by aspartyl-tRNA(Asn)/glutamyl-tRNA(Gln) amidotransferase subunit A: OU989_01330, gatA (OU989_19460); aspartyl-tRNA(Asn)/glutamyl-tRNA(Gln) amidotransferase subunit B: gatB (OU989_19455); aspartyl-tRNA(Asn)/glutamyl-tRNA(Gln) amidotransferase subunit C: gatC (OU989_19465).
- L-Cysteine => L-Cysteinyl-tRNA(Cys). ATP + L-Cysteine + tRNA(Cys) <=> AMP + Diphosphate + L-Cysteinyl-tRNA(Cys) (R03650, EC 6.1.1.16). Catalysed by cysteinyl-tRNA synthetase: cysS (OU989_21775).
- L-Glutamate => L-Glutamyl-tRNA(Gln). ATP + L-Glutamate + tRNA(Gln) <=> AMP + Diphosphate + L-Glutamyl-tRNA(Gln) (R03651, EC 6.1.1.24). Catalysed by nondiscriminating glutamyl-tRNA synthetase: gltX (OU989_21785).
- Glutaminyl-tRNA => L-Glutamyl-tRNA(Gln). Glutaminyl-tRNA + L-Glutamate + Orthophosphate + ADP <=> L-Glutamyl-tRNA(Gln) + L-Glutamine + ATP + H2O (R03905, EC 6.3.5.7). Catalysed by aspartyl-tRNA(Asn)/glutamyl-tRNA(Gln) amidotransferase subunit A: OU989_01330, gatA; aspartyl-tRNA(Asn)/glutamyl-tRNA(Gln) amidotransferase subunit B: gatB; aspartyl-tRNA(Asn)/glutamyl-tRNA(Gln) amidotransferase subunit C: gatC.
- Glycine => Glycyl-tRNA(Gly). ATP + Glycine + tRNA(Gly) <=> AMP + Diphosphate + Glycyl-tRNA(Gly) (R03654, EC 6.1.1.14). Catalysed by glycyl-tRNA synthetase: OU989_14895.
- L-Histidine => L-Histidyl-tRNA(His). ATP + L-Histidine + tRNA(His) <=> AMP + Diphosphate + L-Histidyl-tRNA(His) (R03655, EC 6.1.1.21). Catalysed by histidyl-tRNA synthetase: hisS (OU989_15450).
- L-Isoleucine => L-Isoleucyl-tRNA(Ile). ATP + L-Isoleucine + tRNA(Ile) <=> AMP + Diphosphate + L-Isoleucyl-tRNA(Ile) (R03656, EC 6.1.1.5). Catalysed by isoleucyl-tRNA synthetase: ileS (OU989_04265), ileS (OU989_11755).
- L-Leucine => L-Leucyl-tRNA. ATP + L-Leucine + tRNA(Leu) <=> AMP + Diphosphate + L-Leucyl-tRNA (R03657, EC 6.1.1.4). Catalysed by leucyl-tRNA synthetase: leuS (OU989_16850).
- L-Lysine => L-Lysyl-tRNA. ATP + L-Lysine + tRNA(Lys) <=> AMP + Diphosphate + L-Lysyl-tRNA (R03658, EC 6.1.1.6). Catalysed by lysyl-tRNA synthetase, class II: lysS (OU989_00540).
- L-Methionine => L-Methionyl-tRNA. ATP + L-Methionine + tRNA(Met) <=> AMP + Diphosphate + L-Methionyl-tRNA (R03659, EC 6.1.1.10). Catalysed by methionyl-tRNA synthetase: metG (OU989_00315), metG (OU989_20645).
- L-Methionyl-tRNA + 10-Formyltetrahydrofolate <=> Tetrahydrofolate + N-Formylmethionyl-tRNA (R03940, EC 2.1.2.9). Catalysed by methionyl-tRNA formyltransferase: fmt (OU989_04435).
- L-Phenylalanine => L-Phenylalanyl-tRNA(Phe). ATP + L-Phenylalanine + tRNA(Phe) <=> AMP + Diphosphate + L-Phenylalanyl-tRNA(Phe) (R03660, EC 6.1.1.20). Catalysed by phenylalanyl-tRNA synthetase alpha chain: pheS (OU989_16215); phenylalanyl-tRNA synthetase beta chain: pheT (OU989_16210).
- L-Proline => L-Prolyl-tRNA(Pro). ATP + L-Proline + tRNA(Pro) <=> AMP + Diphosphate + L-Prolyl-tRNA(Pro) (R03661, EC 6.1.1.15). Catalysed by prolyl-tRNA synthetase: OU989_04920, proS (OU989_10995).
- L-Serine => L-Seryl-tRNA(Ser). ATP + L-Serine + tRNA(Ser) <=> AMP + Diphosphate + L-Seryl-tRNA(Ser) (R03662, EC 6.1.1.11). Catalysed by seryl-tRNA synthetase: serS (OU989_00115).
- L-Threonine => L-Threonyl-tRNA(Thr). ATP + L-Threonine + tRNA(Thr) <=> AMP + Diphosphate + L-Threonyl-tRNA(Thr) (R03663, EC 6.1.1.3). Catalysed by threonyl-tRNA synthetase: thrS (OU989_10130), thrS (OU989_16310).
- L-Tryptophan => L-Tryptophanyl-tRNA(Trp). ATP + L-Tryptophan + tRNA(Trp) <=> AMP + Diphosphate + L-Tryptophanyl-tRNA(Trp) (R03664, EC 6.1.1.2). Catalysed by tryptophanyl-tRNA synthetase: trpS (OU989_03285).
- L-Valine => L-Valyl-tRNA(Val). ATP + L-Valine + tRNA(Val) <=> AMP + Diphosphate + L-Valyl-tRNA(Val) (R03665, EC 6.1.1.9). Catalysed by valyl-tRNA synthetase: OU989_15720.
- L-Aspartate => L-Aspartyl-tRNA(Asp). tRNA(Asp) + L-Aspartate + ATP <=> L-Aspartyl-tRNA(Asp) + Diphosphate + AMP (R05577, EC 6.1.1.12, 6.1.1.23). Catalysed by aspartyl-tRNA synthetase: aspS (OU989_15445); nondiscriminating aspartyl-tRNA synthetase: aspS.
- L-Glutamate => L-Glutamyl-tRNA(Glu). tRNA(Glu) + L-Glutamate + ATP <=> L-Glutamyl-tRNA(Glu) + Diphosphate + AMP (R05578, EC 6.1.1.24). Catalysed by nondiscriminating glutamyl-tRNA synthetase: gltX.
- L-Serine => L-Seryl-tRNA(Sec). ATP + L-Serine + tRNA(Sec) <=> AMP + Diphosphate + L-Seryl-tRNA(Sec) (R08218, EC 6.1.1.11). Catalysed by seryl-tRNA synthetase: serS.

Other genes on the map:
- OU989_20020: tRNA-Asn [K14220]
- OU989_18900: tRNA-His [K14226]
